MapMan bin: Protein biosynthesis > ribosome biogenesis > small ribosomal subunit (SSU) > SSU processome > pre-40S ribosomal subunit nuclear assembly > assembly factor (NOC4)
Species: Davidia involucrata
Database: MapMan bin assignment (PLAZA 5.0)
Identifier: 17.1.3.2.1.13
Parent bin: Protein biosynthesis > ribosome biogenesis > small ribosomal subunit (SSU) > SSU processome > pre-40S ribosomal subunit nuclear assembly

Genes assigned to this bin (1):
- Dinv14174
